Organism: Helicobacter saguini. Proteins placed by automatic annotation (unreviewed entries).

Sub-pathway: UDP-N-acetyl-alpha-D-glucosamine from N-acetyl-alpha-D-glucosamine 1-phosphate
Step 1 of 1: UDP-N-acetylglucosamine diphosphorylase (EC 2.7.7.23); glucosamine-1-phosphate N-acetyltransferase (EC 2.3.1.157). Genes: glmU (LS64_009360, A0A4U8T0R4)
  N-acetyl-alpha-D-glucosamine 1-phosphate + UTP + H(+) = UDP-N-acetyl-alpha-D-glucosamine + diphosphate [RHEA:13509]
  alpha-D-glucosamine 1-phosphate + acetyl-CoA = N-acetyl-alpha-D-glucosamine 1-phosphate + CoA + H(+) [RHEA:13725]

Pathway: UDP-N-acetyl-alpha-D-glucosamine biosynthesis (nucleotide-sugar biosynthesis) in Helicobacter saguini.
